Gluconeogenesis in Hesseltinella vesiculosa

Class: Carbohydrate biosynthesis. Proteins placed by automatic annotation (unreviewed entries).

Member: triose-phosphate isomerase (EC 5.3.1.1). Genes: DM01DRAFT_1368266 (A0A1X2G8Z3)
  D-glyceraldehyde 3-phosphate = dihydroxyacetone phosphate [RHEA:18585]
Member: phosphoenolpyruvate carboxykinase (ATP) (EC 4.1.1.49). Genes: DM01DRAFT_1324546 (A0A1X2GCQ0), DM01DRAFT_1330878 (A0A1X2GXD7)
  oxaloacetate + ATP = phosphoenolpyruvate + ADP + CO2 [RHEA:18617]
Member: pyruvate carboxylase (EC 6.4.1.1). Genes: DM01DRAFT_1376092 (A0A1X2GBA6)
  hydrogencarbonate + pyruvate + ATP = oxaloacetate + ADP + phosphate + H(+) [RHEA:20844]
